Organism: Sequoiadendron giganteum
Source: MapMan bin assignment (PLAZA 5.0)

Component Pam16 (1):
SEGI_17585

Component Pam18 (1):
SEGI_20726

Component Tim44 (2):
SEGI_05587, SEGI_36648

Component Tim17 (3):
SEGI_03620 SEGI_08515 SEGI_28118

Component Tim23 (1):
SEGI_02903

Component Tim21 (1):
SEGI_20492

Phosphatase component Tim50 (1):
SEGI_40461

Component B14-7 (1):
SEGI_22128

MapMan bin: Protein translocation > mitochondrion > inner mitochondrion membrane TIM translocation system
Identifier: 23.2.3
Parent bin: Protein translocation > mitochondrion
Child terms with annotated genes: Protein translocation > mitochondrion > inner mitochondrion membrane TIM translocation system > component Pam16 (1); Protein translocation > mitochondrion > inner mitochondrion membrane TIM translocation system > component Pam18 (1); Protein translocation > mitochondrion > inner mitochondrion membrane TIM translocation system > component Tim44 (2); Protein translocation > mitochondrion > inner mitochondrion membrane TIM translocation system > component Tim17 (3); Protein translocation > mitochondrion > inner mitochondrion membrane TIM translocation system > component Tim23 (1); Protein translocation > mitochondrion > inner mitochondrion membrane TIM translocation system > component Tim21 (1); Protein translocation > mitochondrion > inner mitochondrion membrane TIM translocation system > phosphatase component Tim50 (1); Protein translocation > mitochondrion > inner mitochondrion membrane TIM translocation system > component B14-7 (1)
